Target: Nob1
Organism: Rattus norvegicus (translated from human by orthology)
Evidence: text mining, prediction, high-throughput screens or automatic expansion of pathway diagrams; not curated as such by hand
Identifier: Q6VEU1
Protein name: RNA-binding protein NOB1

Text-mined or predicted regulation:
Transcription factors without a cited paper, each regulates transcription of Nob1: A0A8I5ZMQ8 [ENCODE-proximal, PAZAR, DoRothEA confidence D]; A6HTZ6, Nrf1, Rad21 [ENCODE-proximal]; E2f4, Egr1, Ets1, Foxa1, Gata3, Tfap2c [PAZAR, DoRothEA confidence D]